L-tryptophan degradation VI (via tryptamine)

Organism: Anacardium occidentale
Source: CashewCyc enzyme list, placed on PMN pathways by enzyme name (computationally predicted pathway/genome database)

Identifier: PWY-3181
Pathway class: Alkaloid Biosynthesis; Nitrogen-Containing Secondary Compound Biosynthesis; L-tryptophan Degradation
Linked pathways: tryptamine -> tryptamine + secologanin <=> 3-α(S)-strictosidine + H2O
Evidence in the reference record: experimental
References: PMID 4036551

Summary (from the reference record of this pathway):
Tryptamine is an important molecule in eukaryotes. In mammals, tryptamine is an endogenous neuroactive metabolite of tryptophan, with behavioral, physiological and pharmacological effects [PMID 8098507]. In plants, tryptamine is a merging point of primary and secondary metabolism. Tryptamine, which is derived from tryptophan by the action of tryptophan decarboxylase, provides the indole unit of monoterpenoid-indole and derived alkaloids, many of which are psychoactive [PMID 8868227, 9490777]. Tryptophan decarboxylase has been cloned from Catharanthus roseus, and overexpressed in Nicotiana tabacum; it resulted in high tryptamine levels, and resistance to whitefly [PMID 12228625]. The pathway is widely spread in plants and fungi [PMID 8868227], but little information is available about tryptamine in bacterial metabolism. Mitoma and Udenfriend [PMID 14423022] have demonstrated that strains of Streptococcus faecalis possess tryptophan decarboxylase activity, transforming tryptophan to tryptamine. However, since their enzyme preparation also had tyrosine and phenylalanine decarboxylase activity, and taking into account the very high Km that enzyme had for tryptophan (13 mM), they were not sure whether tryptophan decarboxylation in that organism was a result of a distinct enzyme or an activity of aromatic L-amino acid decarboxylase (EC 4.1.1.28). Perley and Stowe [PMID 4960870] demonstrated production of tryptamine from tryptophan by Bacillus cereus strain KVT. The enzyme required pyridoxal phosphate as a cofactor, and had an optimum pH of 8.0. Buki et al [PMID 4036551] isolated and partially purified a tryptophan decarboxylase from another Bacillus strain. Nakazawa et al detected an aromatic L-amino acid decarboxylase in several bacterial species, which was highly active against tryptophan, forming tryptamine [PMID 4441405]. The highest activity was detected in several Micrococcus species. The carboxylase was produced constitutively, but was repressed by high concentrations of tryptamine. It has been suggested that the soil bacterium Azospirillum brasilense, which lives in association with the roots of grasses and cereals, possesses a pathway for the production of IAA from tryptophan via tryptamine [PMID 11129057]. The organism was able to convert tryptamine, which was added to the growth medium, to IAA, but no enzyme has been identified.

Steps:
1. L-tryptophan + H+ => tryptamine + CO2 (EC 4.1.1.28, 4.1.1.105; AROMATIC-L-AMINO-ACID-DECARBOXYLASE-RXN)
   enzyme: L-tryptophan decarboxylase, encoded by Anaoc.0014s0323, Anaoc.0014s0326
2. tryptamine + H2O + dioxygen => ammonium + (indol-3-yl)acetaldehyde + hydrogen peroxide (EC 1.4.3.4; RXN-1401)
   no enzyme is linked to this step in the database
3. (indol-3-yl)acetaldehyde + dioxygen + H2O => H+ + (indol-3-yl)acetate + hydrogen peroxide (EC 1.2.3.7; INDOLE-3-ACETALDEHYDE-OXIDASE-RXN)
   no enzyme is linked to this step in the database

Genes (2): Anaoc.0014s0323, Anaoc.0014s0326
